EMBL GEMs Hylemonella gracilis ATCC 19624: Glycine, serine, alanine, and threonine metabolism
Organism: Hylemonella gracilis ATCC 19624
3 reactions and 3 genes.
The model file names no subsystems; reactions are grouped by the subsystem or pathway that their identifiers have in BiGG, VMH, KEGG or MetaCyc, so a group may be only a fragment of its pathway.

1. HSDx, EC 1.1.1.3
   L-Homoserine + Nicotinamide adenine dinucleotide <=> L-Aspartate 4-semialdehyde + H+ + Nicotinamide adenine dinucleotide - reduced  (cytosol)
   Genes: WP_006296789.1

2. L-allo-Threonine Aldolase (THRA2i), EC 4.1.2.5
   L-Allo-threonine => Acetaldehyde + Glycine  (cytosol)
   Genes: WP_006297951.1 or WP_050797348.1

3. Threonine aldolase (THRAi), EC 4.1.2.5
   L-Threonine => Acetaldehyde + Glycine  (cytosol)
   Genes: WP_006297951.1 or WP_050797348.1

Genes: WP_006296789.1, WP_006297951.1, WP_050797348.1